Pathway: Polyketide sugar unit biosynthesis - Aliarcobacter cibarius
KEGG pathway acib00523
Organism: Aliarcobacter cibarius (Prokaryotes > Bacteria > Campylobacterota > Aliarcobacter)
Genes are placed on KEGG's reference pathway by orthology. The organism may not use every step.
Class: Metabolism > Metabolism of terpenoids and polyketides

dTDP-L-Rha biosynthesis, Glc-1P => dTDP-L-Rha (module M00793, complete in this genome)
(1) D-Glucose 1-phosphate => dTDP-glucose. dTTP + D-Glucose 1-phosphate <=> Diphosphate + dTDP-glucose (R02328, EC 2.7.7.24). Catalysed by glucose-1-phosphate thymidylyltransferase: ACBT_2161.
(2) dTDP-glucose => dTDP-4-oxo-6-deoxy-D-glucose. dTDP-glucose <=> dTDP-4-oxo-6-deoxy-D-glucose + H2O (R06513, EC 4.2.1.46). Catalysed by dTDP-glucose 4,6-dehydratase: ACBT_0714, ACBT_2157.
(3) dTDP-4-oxo-6-deoxy-D-glucose <=> dTDP-4-dehydro-beta-L-rhamnose (R06514, EC 5.1.3.13). Catalysed by dTDP-4-dehydrorhamnose 3,5-epimerase: ACBT_2160.
(4) dTDP-4-dehydro-beta-L-rhamnose => dTDP-L-rhamnose. dTDP-L-rhamnose + NADP+ <=> dTDP-4-dehydro-beta-L-rhamnose + NADPH + H+ (R02777, EC 1.1.1.133). Catalysed by dTDP-4-dehydrorhamnose reductase: ACBT_2159.

Modules complete in this genome
* dTDP-L-Rha biosynthesis, Glc-1P => dTDP-L-Rha (M00793)
